Protoporphyrin-IX biosynthesis in Mycetohabitans endofungorum

Class: Porphyrin-containing compound metabolism. Proteins placed by automatic annotation (unreviewed entries).

Sub-pathway: 5-aminolevulinate from L-glutamyl-tRNA(Glu)
Step 1 of 2: glutamyl-tRNA reductase (EC 1.2.1.70). Genes: hemA (B0O95_10930, A0A2P5K997)
  (S)-4-amino-5-oxopentanoate + tRNA(Glu) + NADP(+) = L-glutamyl-tRNA(Glu) + NADPH + H(+) [RHEA:12344]
Step 2 of 2: glutamate-1-semialdehyde 2,1-aminomutase (EC 5.4.3.8). Genes: hemL (B0O95_10365, A0A2P5KCE9)
  (S)-4-amino-5-oxopentanoate = 5-aminolevulinate [RHEA:14265]

Sub-pathway: coproporphyrinogen-III from 5-aminolevulinate
Step 1 of 4: porphobilinogen synthase (EC 4.2.1.24). Genes: B0O95_109119 (A0A2P5K991)
  2 5-aminolevulinate = porphobilinogen + 2 H2O + H(+) [RHEA:24064]
Step 2 of 4: hydroxymethylbilane synthase (EC 2.5.1.61). Genes: hemC (B0O95_101100, A0A2P5KE74)
  4 porphobilinogen + H2O = hydroxymethylbilane + 4 NH4(+) [RHEA:13185]
Step 4 of 4: uroporphyrinogen decarboxylase (EC 4.1.1.37). Genes: hemE (B0O95_11122, A0A2P5K8F6)
  uroporphyrinogen III + 4 H(+) = coproporphyrinogen III + 4 CO2 [RHEA:19865]

Sub-pathway: protoporphyrinogen-IX from coproporphyrinogen-III (AdoMet route)
Step 1 of 1: coproporphyrinogen dehydrogenase (EC 1.3.98.3). Genes: B0O95_102192 (A0A2P5KDK2)
  coproporphyrinogen III + 2 S-adenosyl-L-methionine = protoporphyrinogen IX + 2 5'-deoxyadenosine + 2 L-methionine + 2 CO2 [RHEA:15425]

Sub-pathway: protoporphyrinogen-IX from coproporphyrinogen-III (O2 route)
Step 1 of 1: coproporphyrinogen oxidase (EC 1.3.3.3). Genes: hemF (B0O95_11010, A0A2P5K8L5)
  coproporphyrinogen III + O2 + 2 H(+) = protoporphyrinogen IX + 2 CO2 + 2 H2O [RHEA:18257]

Sub-pathway: protoporphyrin-IX from protoporphyrinogen-IX
Step 1 of 1. Genes: B0O95_10884 (A0A2P5K9Q8)
  protoporphyrinogen IX + 3 A = protoporphyrin IX + 3 AH2 [RHEA:62000]
